acetylene degradation in Ectocarpus subulatus
Subsystem of phaeogem Ectocarpus subulatus, a genome-scale metabolic model of Ectocarpus subulatus. It holds 3 reactions and 11 genes.

1. ATP:acetate phosphotransferase (ACETATEKIN-RXN)
   ATP + acetate <-> ADP + acetyl phosphate  (cytosol)
   Genes: EsuBft2022_3

2. Acetyl-CoA:orthophosphate acetyltransferase (PHOSACETYLTRANS-RXN)
   phosphate + acetyl-CoA <-> acetyl phosphate + coenzyme A  (cytosol)
   Genes: (EsuBft156_5) or (EsuBft1240_7)

3. Ethanol:NAD+ oxidoreductase (ALCOHOL-DEHYDROG-RXN)
   ethanol + NAD+ <-> acetaldehyde + NADH + H+  (cytosol)
   Genes: (EsuBft183_10) or (EsuBft575_6) or (EsuBft1857_2) or (EsuBft1468_3) or (EsuBft1857_2 and EsuBft1468_3) or (EsuBft751_14) or (EsuBft59_16) or (EsuBft125_9) or (EsuBft767_2)

Genes: EsuBft2022_3, EsuBft183_10, EsuBft575_6, EsuBft1857_2, EsuBft1468_3, EsuBft751_14, EsuBft59_16, EsuBft125_9, EsuBft767_2, EsuBft156_5, EsuBft1240_7